A KEGG organism pathway
Organism: Thermococcus siculi (Prokaryotes > Archaea > Methanobacteriota > Thermococcus)
The steps and any description are KEGG's general ones. This genome's genes are matched to them by orthology.

Reactions
Acetoacetyl-[acp] <=> (3R)-3-Hydroxybutanoyl-[acyl-carrier protein]. (3R)-3-Hydroxybutanoyl-[acyl-carrier protein] + NADP+ <=> Acetoacetyl-[acp] + NADPH + H+ (R04533, EC 1.1.1.100). Catalysed by 3-oxoacyl-[acyl-carrier protein] reductase: A3L11_07035, A3L11_08300, A3L11_09515.
3-Oxohexanoyl-[acp] <=> (3R)-3-Hydroxyhexanoyl-[acyl-carrier protein]. (3R)-3-Hydroxyhexanoyl-[acyl-carrier protein] + NADP+ <=> 3-Oxohexanoyl-[acp] + NADPH + H+ (R04953, EC 1.1.1.100). Catalysed by 3-oxoacyl-[acyl-carrier protein] reductase: A3L11_07035, A3L11_08300, A3L11_09515.
3-Oxooctanoyl-[acp] <=> (3R)-3-Hydroxyoctanoyl-[acyl-carrier protein]. (3R)-3-Hydroxyoctanoyl-[acyl-carrier protein] + NADP+ <=> 3-Oxooctanoyl-[acp] + NADPH + H+ (R04536, EC 1.1.1.100). Catalysed by 3-oxoacyl-[acyl-carrier protein] reductase: A3L11_07035, A3L11_08300, A3L11_09515.
3-Oxodecanoyl-[acp] <=> (3R)-3-Hydroxydecanoyl-[acyl-carrier protein]. (3R)-3-Hydroxydecanoyl-[acyl-carrier protein] + NADP+ <=> 3-Oxodecanoyl-[acp] + NADPH (R04534, EC 1.1.1.100). Catalysed by 3-oxoacyl-[acyl-carrier protein] reductase: A3L11_07035, A3L11_08300, A3L11_09515.
3-Oxododecanoyl-[acp] <=> (3R)-3-Hydroxydodecanoyl-[acyl-carrier protein]. (3R)-3-Hydroxydodecanoyl-[acyl-carrier protein] + NADP+ <=> 3-Oxododecanoyl-[acp] + NADPH + H+ (R04964, EC 1.1.1.100). Catalysed by 3-oxoacyl-[acyl-carrier protein] reductase: A3L11_07035, A3L11_08300, A3L11_09515.
3-Oxotetradecanoyl-[acp] <=> (3R)-3-Hydroxytetradecanoyl-[acyl-carrier protein]. (3R)-3-Hydroxytetradecanoyl-[acyl-carrier protein] + NADP+ <=> 3-Oxotetradecanoyl-[acp] + NADPH + H+ (R04566, EC 1.1.1.100). Catalysed by 3-oxoacyl-[acyl-carrier protein] reductase: A3L11_07035, A3L11_08300, A3L11_09515.
3-Oxohexadecanoyl-[acp] <=> (3R)-3-Hydroxypalmitoyl-[acyl-carrier protein]. (3R)-3-Hydroxypalmitoyl-[acyl-carrier protein] + NADP+ <=> 3-Oxohexadecanoyl-[acp] + NADPH + H+ (R04543, EC 1.1.1.100). Catalysed by 3-oxoacyl-[acyl-carrier protein] reductase: A3L11_07035, A3L11_08300, A3L11_09515.
3-Oxoacyl-[acyl-carrier protein] <=> (3R)-3-Hydroxyacyl-[acyl-carrier protein]. (3R)-3-Hydroxyacyl-[acyl-carrier protein] + NADP+ <=> 3-Oxoacyl-[acyl-carrier protein] + NADPH + H+ (R02767, EC 1.1.1.100). Catalysed by 3-oxoacyl-[acyl-carrier protein] reductase: A3L11_07035, A3L11_08300, A3L11_09515.
3-Oxostearoyl-[acp] <=> (3R)-3-Hydroxyoctadecanoyl-[acyl-carrier protein]. 3-Oxostearoyl-[acp] + NADPH + H+ <=> (3R)-3-Hydroxyoctadecanoyl-[acyl-carrier protein] + NADP+ (R07763, EC 1.1.1.100). Catalysed by 3-oxoacyl-[acyl-carrier protein] reductase: A3L11_07035, A3L11_08300, A3L11_09515.

Name of this pathway: Fatty acid biosynthesis - Thermococcus siculi
KEGG pathway tsl00061
Class: Metabolism > Lipid metabolism
